Organism: Sediminibacterium ginsengisoli. Proteins placed by automatic annotation (unreviewed entries).

Member: UDP-3-O-(3-hydroxymyristoyl)glucosamine N-acyltransferase (EC 2.3.1.191). Genes: lpxD (SAMN04488132_101345, A0A1T4K007)
  a UDP-3-O-[(3R)-3-hydroxyacyl]-alpha-D-glucosamine + a (3R)-hydroxyacyl-[ACP] = a UDP-2-N,3-O-bis[(3R)-3-hydroxyacyl]-alpha-D-glucosamine + holo-[ACP] + H(+) [RHEA:53836]

Pathway: LPS lipid A biosynthesis (bacterial outer membrane biogenesis) in Sediminibacterium ginsengisoli.
